1,6-anhydro-N-acetylmuramate degradation in Prauserella marina

Class: Amino-sugar metabolism. Proteins placed by automatic annotation (unreviewed entries).

Member: anhydro-N-acetylmuramic acid kinase (EC 2.7.1.170). Genes: anmK (SAMN05421630_102349, A0A222VLX3)
  1,6-anhydro-N-acetyl-beta-muramate + ATP + H2O = N-acetyl-D-muramate 6-phosphate + ADP + H(+) [RHEA:24952]
